A KEGG organism pathway
Organism: Candidatus Pelagibacter ubique (Prokaryotes > Bacteria > Alphaproteobacteria > Pelagibacter)
The steps and any description are KEGG's general ones. This genome's genes are matched to them by orthology.
Only part of this genome's gene assignments is listed here.

## Genes
  rpoA (SAR11_1093): DNA-directed RNA polymerase [K03040; EC 2.7.7.6]
  rpoB (SAR11_1123): DNA-directed RNA polymerase [K03043; EC 2.7.7.6]
  rpoC (SAR11_1122): DNA-directed RNA polymerase beta prime chain [K03046; EC 2.7.7.6]
  rpoZ (SAR11_1194): DNA-directed RNA polymerase omega chain (RNAP omega subunit) [K03060; EC 2.7.7.6]

This pathway is RNA polymerase - Candidatus Pelagibacter ubique.
KEGG pathway pub03020
Class: Genetic Information Processing > Transcription
